EMBL GEMs Desulfopila aestuarii DSM 18488: Oxidative Phosphorylation
Organism: Desulfopila aestuarii DSM 18488
18 reactions and 25 genes.
The model file names no subsystems; reactions are grouped by the subsystem or pathway that their identifiers have in BiGG, VMH, KEGG or MetaCyc, so a group may be only a fragment of its pathway.

- ATP [cytosol] + H2O [cytosol] + Calcium [extracellular space] -> ADP [cytosol] + Calcium [cytosol] + H+ [cytosol] + Phosphate [cytosol]. Calcium transport via ABC system (EC 3.6.3.8), encoded by WP_073616324.1.
- 2 H+ [cytosol] + 0.5 O2 [cytosol] + Ubiquinol-8 [cytosol] -> H2O [cytosol] + Ubiquinone-8 [cytosol] + 2 H+ [extracellular space]. Cytochrome oxidase bd (ubiquinol-8: 2 protons), encoded by (WP_073612829.1 and WP_073612830.1) or (WP_073612830.1 and WP_073616164.1).
- 2 H+ [cytosol] + 0.5 O2 [cytosol] + Ubiquinol-8 [cytosol] -> H2O [cytosol] + Ubiquinone-8 [cytosol] + 2 H+ [periplasm]. Cytochrome oxidase bd (ubiquinol-8: 2 protons) (periplasm), encoded by (WP_073612829.1 and WP_073612830.1) or (WP_073612830.1 and WP_073616164.1).
- Formate [cytosol] + 3 H+ [cytosol] + Ubiquinone-8 [cytosol] -> CO2 [cytosol] + Ubiquinol-8 [cytosol] + 2 H+ [extracellular space]. Formate dehydrogenase (quinone-8: 2 protons) (EC 1.2.2.1), encoded by WP_084553923.1.
- 2 H+ [cytosol] + Ubiquinone-8 [cytosol] + Formate [periplasm] -> Ubiquinol-8 [cytosol] + CO2 [periplasm] + H+ [periplasm]. Formate dehydrogenase (quinone-8) (periplasm), encoded by WP_073613372.1 and WP_073613373.1.
- Glycerol 3-phosphate + Ubiquinone-8 -> Dihydroxyacetone phosphate + Ubiquinol-8 in the cytosol. Glycerol-3-phosphate dehydrogenase (ubiquinone-8), encoded by WP_073614136.1 or (WP_073614149.1 and WP_084553425.1) or (WP_073614148.1 and WP_073614149.1 and WP_084553425.1).
- 2-Demethylmenaquinone 8 + Glycerol 3-phosphate -> 2-Demethylmenaquinol 8 + Dihydroxyacetone phosphate in the cytosol. Glycerol-3-phosphate dehydrogenase (demethylmenaquinone-8) (EC 1.1.99.5), encoded by (WP_073614149.1 and WP_084553425.1) or (WP_073614148.1 and WP_073614149.1 and WP_084553425.1).
- Ubiquinone-8 [cytosol] + D-Glucose [periplasm] + H2O [periplasm] -> Ubiquinol-8 [cytosol] + D-Gluconate [periplasm] + H+ [periplasm]. Glucose dehydrogenase (ubiquinone-8 as acceptor) (periplasm), encoded by WP_073613873.1.
- L-Lactate + Ubiquinone-8 -> Pyruvate + Ubiquinol-8 in the cytosol. L-Lactate dehydrogenase (ubiquinone) (EC 1.1.2.3), encoded by WP_073612733.1 or (WP_073612890.1 and WP_073612891.1 and WP_073612892.1).
- H+ + NADPH + Ubiquinone-8 -> NADP+ + Ubiquinol-8 in the cytosol. NADPH Quinone Reductase (Ubiquinone-8), encoded by WP_073611870.1.
- NAD+ + NADPH -> NADH + NADP+ in the cytosol. NAD transhydrogenase (EC 1.6.1.3), encoded by WP_073613034.1.
- 5 H+ + 3 NADH + Nitrite -> 2 H2O + 3 NAD+ + Ammonium in the cytosol. Nitrite Reductase (NADH) (EC 1.7.1.4), encoded by WP_073614925.1.
- H+ + NADPH + Ubiquinone -> NADP+ + Ubiquinol in the cytosol. QRr, encoded by WP_073613571.1.
- H+ + NADPH + Oxidized thioredoxin -> NADP+ + Reduced thioredoxin in the cytosol. Thioredoxin reductase (NADPH) (EC 1.8.1.9), encoded by WP_073612696.1 or WP_073614776.1 or WP_073615769.1 or WP_073616122.1 or (WP_073612695.1 and WP_073616122.1).
- 2 H+ [cytosol] + Menaquinol 8 [cytosol] + 0.5 O2 [cytosol] -> H2O [cytosol] + Menaquinone 8 [cytosol] + 2 H+ [periplasm]. Cytochrome oxidase bd (menaquinol-8: 2 protons) (periplasm), encoded by (WP_073612829.1 and WP_073612830.1) or (WP_073612830.1 and WP_073616164.1).
- 2 H+ [cytosol] + Menaquinone 8 [cytosol] + Formate [periplasm] -> Menaquinol 8 [cytosol] + CO2 [periplasm] + H+ [periplasm]. Formate Dehydrogenase (menaquinone-8) (periplasm), encoded by WP_073613372.1 and WP_073613373.1.
- Glycerol 3-phosphate + Menaquinone 8 -> Dihydroxyacetone phosphate + Menaquinol 8 in the cytosol. Glycerol-3-phosphate dehydrogenase (menaquinone-8), encoded by (WP_073614149.1 and WP_084553425.1) or (WP_073614148.1 and WP_073614149.1 and WP_084553425.1).
- L-Lactate + Menaquinone 8 -> Menaquinol 8 + Pyruvate in the cytosol. L-Lactate dehydrogenase (menaquinone) (EC 1.1.2.3), encoded by WP_073612733.1 or (WP_073612890.1 and WP_073612891.1 and WP_073612892.1).

Genes: WP_073616324.1, WP_073612829.1, WP_073612830.1, WP_073616164.1, WP_084553923.1, WP_073613372.1, WP_073613373.1, WP_073614136.1, WP_073614149.1, WP_084553425.1, WP_073614148.1, WP_073613873.1, WP_073612733.1, WP_073612890.1, WP_073612891.1, WP_073612892.1, WP_073611870.1, WP_073613034.1, WP_073614925.1, WP_073613571.1, WP_073612696.1, WP_073614776.1, WP_073615769.1, WP_073616122.1, WP_073612695.1